Purine biosynthesis in Francisella tularensis sub tularensis SCHU S4

Genome GCF_000008985.1 (Gammaproteobacteria); 17 of 20 orthologous groups present.

- PurF, Glutamine phosphoribosylpyrophosphate amidotransferase (COG0034; EC 2.4.2.14): FTT_RS09105 (WP_003022690.1, 496 aa)
  5-phospho-beta-D-ribosylamine + L-glutamate + diphosphate = 5-phospho-alpha-D-ribose 1-diphosphate + L-glutamine + H2O
- PurD, Phosphoribosylamine-glycine ligase (COG0151; EC 6.3.4.13): FTT_RS04640 (WP_003020892.1, 770 aa)
  5-phospho-beta-D-ribosylamine + glycine + ATP = N(1)-(5-phospho-beta-D-ribosyl)glycinamide + ADP + phosphate + H(+)
- PurN, Folate-dependent phosphoribosylglycinamide formyltransferase (COG0299; EC 2.1.2.2): FTT_RS04645 (WP_003017844.1, 191 aa)
  N(1)-(5-phospho-beta-D-ribosyl)glycinamide + (6R)-10-formyltetrahydrofolate = N(2)-formyl-N(1)-(5-phospho-beta-D-ribosyl)glycinamide + (6S)-5,6,7,8-tetrahydrofolate + H(+)
- PurT, Formate-dependent phosphoribosylglycinamide formyltransferase (COG0027; EC 2.1.2.-): FTT_RS09340 (WP_003022766.1, 386 aa)
- PurU, Formyltetrahydrofolate hydrolase (COG0788; EC 3.5.1.10): FTT_RS03705 (WP_230454246.1, 186 aa), FTT_RS09840 (WP_227644112.1, 86 aa)
  (6R)-10-formyltetrahydrofolate + H2O = (6S)-5,6,7,8-tetrahydrofolate + formate + H(+)
- PurL1, Phosphoribosylformylglycinamidine (FGAM) synthase, synthetase domain (COG0046; EC 6.3.5.3): FTT_RS09100 (WP_003022688.1, 1290 aa)
  N(2)-formyl-N(1)-(5-phospho-beta-D-ribosyl)glycinamide + L-glutamine + ATP + H2O = 2-formamido-N(1)-(5-O-phospho-beta-D-ribosyl)acetamidine + L-glutamate + ADP + phosphate + H(+)
- PurL2, Phosphoribosylformylglycinamidine (FGAM) synthase, glutamine amidotransferase domain (COG0047; EC 6.3.5.3): FTT_RS09100 (WP_003022688.1, 1290 aa)
  N(2)-formyl-N(1)-(5-phospho-beta-D-ribosyl)glycinamide + L-glutamine + ATP + H2O = 2-formamido-N(1)-(5-O-phospho-beta-D-ribosyl)acetamidine + L-glutamate + ADP + phosphate + H(+)
- PurM, Phosphoribosylaminoimidazole (AIR) synthetase (COG0150; EC 6.3.3.1): FTT_RS04635 (WP_003020889.1, 347 aa)
  2-formamido-N(1)-(5-O-phospho-beta-D-ribosyl)acetamidine + ATP = 5-amino-1-(5-phospho-beta-D-ribosyl)imidazole + ADP + phosphate + H(+)
- PurK, Phosphoribosylaminoimidazole carboxylase (NCAIR synthetase) (COG0026; EC 6.3.4.18): FTT_RS04655 (WP_003020898.1, 365 aa)
  5-amino-1-(5-phospho-beta-D-ribosyl)imidazole + hydrogencarbonate + ATP = 5-carboxyamino-1-(5-phospho-D-ribosyl)imidazole + ADP + phosphate + 2 H(+)
- PurE, Phosphoribosylcarboxyaminoimidazole (NCAIR) mutase (COG0041; EC 5.4.99.18): FTT_RS04650 (WP_003020895.1, 163 aa)
  5-carboxyamino-1-(5-phospho-D-ribosyl)imidazole + H(+) = 5-amino-1-(5-phospho-D-ribosyl)imidazole-4-carboxylate
- PurC, Phosphoribosylaminoimidazole-succinocarboxamide (SAICAR) synthase (COG0152; EC 6.3.2.6): FTT_RS04640 (WP_003020892.1, 770 aa)
  5-amino-1-(5-phospho-D-ribosyl)imidazole-4-carboxylate + L-aspartate + ATP = (2S)-2-[5-amino-1-(5-phospho-beta-D-ribosyl)imidazole-4-carboxamido]succinate + ADP + phosphate + 2 H(+)
- PurB, Adenylosuccinate lyase (COG0015; EC 4.3.2.2): FTT_RS00085 (WP_003022846.1, 432 aa)
  (1) N(6)-(1,2-dicarboxyethyl)-AMP = fumarate + AMP. (2) (2S)-2-[5-amino-1-(5-phospho-beta-D-ribosyl)imidazole-4-carboxamido]succinate = 5-amino-1-(5-phospho-beta-D-ribosyl)imidazole-4-carboxamide + fumarate
- PurH, Phosphoribosylaminoimidazolecarboxamide formyltransferase (AICAR transformylase) (COG0138; EC 2.1.2.3): FTT_RS01055 (WP_003021830.1, 515 aa)
  (6R)-10-formyltetrahydrofolate + 5-amino-1-(5-phospho-beta-D-ribosyl)imidazole-4-carboxamide = 5-formamido-1-(5-phospho-D-ribosyl)imidazole-4-carboxamide + (6S)-5,6,7,8-tetrahydrofolate
- PurA, Adenylosuccinate synthase (COG0104; EC 6.3.4.4): FTT_RS01060 (WP_003021829.1, 428 aa)
  IMP + L-aspartate + GTP = N(6)-(1,2-dicarboxyethyl)-AMP + GDP + phosphate + 2 H(+)
- GuaB, IMP dehydrogenase/GMP reductase (COG0516; EC 1.1.1.205): FTT_RS06885 (WP_003022051.1, 486 aa)
  IMP + NAD(+) + H2O = XMP + NADH + H(+)
- GuaA1, GMP synthase, glutamine amidotransferase domain (COG0518; EC 6.3.5.2): FTT_RS04715 (WP_003020920.1, 235 aa), FTT_RS05270 (WP_003021114.1, 516 aa)
  XMP + L-glutamine + ATP + H2O = GMP + L-glutamate + AMP + diphosphate + 2 H(+)
- GuaA2, GMP synthase, PP-ATPase domain/subunit (COG0519; EC 6.3.5.2): FTT_RS05270 (WP_003021114.1, 516 aa)
  XMP + L-glutamine + ATP + H2O = GMP + L-glutamate + AMP + diphosphate + 2 H(+)
Not found in this genome: PurS (COG1828), PurP (COG1759), PurO (COG3363)
